Nucleotide Salvage Pathway in Actibacterium atlanticum 22II S11 z10
Subsystem of EMBL GEMs Actibacterium atlanticum 22II S11 z10, a genome-scale metabolic model of Actibacterium atlanticum 22II S11 z10. It holds 101 reactions and 48 genes.
The model file names no subsystems; reactions are grouped by the subsystem or pathway that their identifiers have in BiGG, VMH, KEGG or MetaCyc, so a group may be only a fragment of its pathway.

reaction | equation | compartment | EC | gene rule | PMID
23PDE2pp: 2',3'-cyclic-nucleotide phosphodiesterase (UMP) (periplasm) | 2',3'-Cyclic UMP + H2O => 3'-UMP + H+ | periplasm | 3.1.4.16 | WP_035252560.1 | -
3NTD2pp: 3'-nucleotidase (UMP) (periplasm) | 3'-UMP + H2O => Phosphate + Uridine | periplasm | 3.1.3.6 | WP_035252560.1 | -
23PDE4pp: 2',3'-cyclic-nucleotide phosphodiesterase (CMP) (periplasm) | 2',3'-Cyclic CMP + H2O => 3'-cmp + H+ | periplasm | 3.1.4.16 | WP_035252560.1 | -
3NTD4pp: 3'-nucleotidase (CMP) (periplasm) | 3'-cmp + H2O => Cytidine + Phosphate | periplasm | 3.1.3.6 | WP_035252560.1 | -
23PDE7pp: 2',3'-cyclic-nucleotide phosphodiesterase (AMP) (periplasm) | 2',3'-Cyclic AMP + H2O => 3'-AMP + H+ | periplasm | 3.1.4.16 | WP_035252560.1 | -
3NTD7pp: 3'-nucleotidase (AMP) (periplasm) | 3'-AMP + H2O => Adenosine + Phosphate | periplasm | 3.1.3.6 | WP_035252560.1 | -
23PDE9pp: 2',3'-cyclic-nucleotide phosphodiesterase (GMP) (periplasm) | 2',3'-Cyclic GMP + H2O => 3'-GMP + H+ | periplasm | 3.1.4.16 | WP_035252560.1 | -
3NTD9pp: 3'-nucleotidase (GMP) (periplasm) | 3'-GMP + H2O => Guanosine + Phosphate | periplasm | 3.1.3.6 | WP_035252560.1 | -
ADK1: Adenylate kinase | AMP + ATP <=> 2 ADP | cytosol | 2.7.4.3 | WP_035248496.1 or WP_035252905.1 | -
ADK3: Adentylate kinase (GTP) | AMP + GTP <=> ADP + GDP | cytosol | 2.7.4.4 | WP_035248496.1 or WP_035252905.1 | -
ADNCYC: Adenylate cyclase | ATP => CAMP + Diphosphate | cytosol | 4.6.1.1 | - | -
PDE1: 3',5'-cyclic-nucleotide phosphodiesterase | CAMP + H2O => AMP + H+ | cytosol | 3.1.4.53 | WP_035251137.1 | -
AMPN: AMP nucleosidase | AMP + H2O => Adenine + Alpha-D-Ribose 5-phosphate | cytosol | 3.2.2.4 | WP_051598039.1 | -
ADD: Adenine deaminase | Adenine + H+ + H2O => Hypoxanthine + Ammonium | cytosol | 3.5.4.2 | WP_035246998.1 | -
HXAND: Hypoxanthine dehydrogenase | H2O + Hypoxanthine + NAD+ => H+ + NADH + Xanthine | cytosol | 1.17.1.4 | WP_035248848.1 and WP_035248850.1 | -
PUNP7: Purine-nucleoside phosphorylase (Xanthosine) | Phosphate + Xanthosine <=> Alpha-D-Ribose 1-phosphate + Xanthine | cytosol | 2.4.2.1 | WP_035248737.1 | -
PUNP1: Purine-nucleoside phosphorylase (Adenosine) | Adenosine + Phosphate <=> Adenine + Alpha-D-Ribose 1-phosphate | cytosol | 2.4.2.1 | WP_035248737.1 | -
ADPT: Adenine phosphoribosyltransferase | Adenine + 5-Phospho-alpha-D-ribose 1-diphosphate => AMP + Diphosphate | cytosol | 2.4.2.8 | WP_035253035.1 | -
PUNP2: Purine-nucleoside phosphorylase (Deoxyadenosine) | Deoxyadenosine + Phosphate <=> 2-Deoxy-D-ribose 1-phosphate + Adenine | cytosol | 2.4.2.1 | WP_035248737.1 | -
DURIPP: Deoxyuridine phosphorylase | Deoxyuridine + Phosphate <=> 2-Deoxy-D-ribose 1-phosphate + Uracil | cytosol | 2.4.2.4 | WP_035248737.1 or WP_035250839.1 | -
PUNP4: Purine-nucleoside phosphorylase (Deoxyguanosine) | Deoxyguanosine + Phosphate <=> 2-Deoxy-D-ribose 1-phosphate + Guanine | cytosol | 2.4.2.4 | WP_035248737.1 | -
PUNP6: Purine-nucleoside phosphorylase (Deoxyinosine) | Deoxyinosine + Phosphate <=> 2-Deoxy-D-ribose 1-phosphate + Hypoxanthine | cytosol | 2.4.2.4 | WP_035248737.1 | -
TMDPP: Thymidine phosphorylase | Phosphate + Thymidine <=> 2-Deoxy-D-ribose 1-phosphate + Thymine | cytosol | 2.4.2.4 | WP_035250839.1 | -
HXPRT: Hypoxanthine phosphoribosyltransferase (Hypoxanthine) | Hypoxanthine + 5-Phospho-alpha-D-ribose 1-diphosphate => IMP + Diphosphate | cytosol | 2.4.2.8 | WP_035247181.1 or WP_035247895.1 | -
NTD11: 5'-nucleotidase (IMP) | H2O + IMP => Inosine + Phosphate | cytosol | 3.1.3.5 | WP_035246725.1 or WP_035253205.1 | -
INSH: Inosine hydrolase | H2O + Inosine => Hypoxanthine + D-Ribose | cytosol | 3.2.2.8 | WP_035247399.1 | -
PUNP5: Purine-nucleoside phosphorylase (Inosine) | Inosine + Phosphate <=> Hypoxanthine + Alpha-D-Ribose 1-phosphate | cytosol | 2.4.2.15 | WP_035248737.1 | -
PUNP3: Purine-nucleoside phosphorylase (Guanosine) | Guanosine + Phosphate <=> Guanine + Alpha-D-Ribose 1-phosphate | cytosol | 2.4.2.15 | WP_035248737.1 | -
GUAD: Guanine deaminase | Guanine + H+ + H2O => Ammonium + Xanthine | cytosol | 3.5.4.3 | WP_035252795.1 | -
XAND: Xanthine dehydrogenase | H2O + NAD+ + Xanthine => H+ + NADH + Urate | cytosol | 1.17.1.4 | WP_035248848.1 and WP_035248850.1 | -
XPPT: Xanthine phosphoribosyltransferase | 5-Phospho-alpha-D-ribose 1-diphosphate + Xanthine => Diphosphate + Xanthosine 5'-phosphate | cytosol | 2.4.2.8 | WP_035247181.1 | -
NTD10: 5'-nucleotidase (XMP) | H2O + Xanthosine 5'-phosphate => Phosphate + Xanthosine | cytosol | 3.1.3.5 | WP_035246725.1 or WP_035252560.1 or WP_035253205.1 | -
XTSNH: Xanthosine hydrolase | H2O + Xanthosine => D-Ribose + Xanthine | cytosol | 3.2.2.1 | WP_035247399.1 | -
GUAPRT: Guanine phosphoribosyltransferase | Guanine + 5-Phospho-alpha-D-ribose 1-diphosphate => GMP + Diphosphate | cytosol | 2.4.2.8 | WP_035247181.1 or WP_035247895.1 | -
GK1: Guanylate kinase (GMP:ATP) | ATP + GMP <=> ADP + GDP | cytosol | 2.7.4.8 | WP_035246728.1 or WP_035247711.1 | -
NTD9: 5'-nucleotidase (GMP) | GMP + H2O => Guanosine + Phosphate | cytosol | 3.1.3.5 | WP_035246725.1 or WP_035252560.1 or WP_035253205.1 | -
UPPRT: Uracil phosphoribosyltransferase | 5-Phospho-alpha-D-ribose 1-diphosphate + Uracil => Diphosphate + UMP | cytosol | 2.4.2.9 | WP_035250844.1 | -
NTD2: 5'-nucleotidase (UMP) | H2O + UMP => Phosphate + Uridine | cytosol | 3.1.3.5 | WP_035246725.1 or WP_035252560.1 or WP_035253205.1 | -
UMPK: UMP kinase | ATP + UMP <=> ADP + UDP | cytosol | 2.7.4.4 | WP_035247465.1 or WP_035250715.1 | -
ATPHs: ATP amine hydrolysis (spontaneous) | ATP + H+ + H2O => ITP + Ammonium | cytosol | 3.5.4.18 | none (spontaneous) | -
ADK4: Adentylate kinase (ITP) | AMP + ITP <=> ADP + IDP | cytosol | - | WP_035248496.1 or WP_035252905.1 | -
NTP10: Nucleoside-triphosphatase (ITP) | H2O + ITP => H+ + IDP + Phosphate | cytosol | 3.6.1.5 | WP_035246820.1 | -
NTPP9: Nucleoside triphosphate pyrophosphorylase (itp) | H2O + ITP => H+ + IMP + Diphosphate | cytosol | 3.6.1.8 | WP_035249500.1 | -
CSND: Cytosine deaminase | Cytosine + H+ + H2O => Ammonium + Uracil | cytosol | 3.5.4.1 | WP_035252837.1 | -
CYTK1: Cytidylate kinase (CMP) | ATP + CMP <=> ADP + CDP | cytosol | 2.7.4.25 | WP_035250715.1 | -
NDPK3: Nucleoside-diphosphate kinase (ATP:CDP) | ATP + CDP <=> ADP + CTP | cytosol | 2.7.4.6 | WP_035248042.1 or WP_035248496.1 | -
NTP5: Nucleoside-triphosphatase (CTP) | CTP + H2O => CDP + H+ + Phosphate | cytosol | 3.6.1.5 | WP_035246820.1 | -
RNDR3: Ribonucleoside-diphosphate reductase (CDP) | CDP + Reduced thioredoxin => DCDP + H2O + Oxidized thioredoxin | cytosol | 1.17.4.1 | WP_035247194.1 or WP_035248862.1 or WP_035249538.1 or WP_035250588.1 | -
CYTK2: Cytidylate kinase (dCMP) | ATP + DCMP <=> ADP + DCDP | cytosol | 2.7.4.25 | WP_035250715.1 | -
NDPK7: Nucleoside-diphosphate kinase (ATP:dCDP) | ATP + DCDP <=> ADP + DCTP | cytosol | 2.7.4.6 | WP_035248042.1 or WP_035248496.1 | -
NTPP3: Nucleoside triphosphate pyrophosphorylase (dctp) | DCTP + H2O => DCMP + H+ + Diphosphate | cytosol | 3.6.1.65 | WP_035246858.1 or WP_035248284.1 or WP_035249416.1 | -
NTD3: 5'-nucleotidase (dCMP) | DCMP + H2O => Deoxycytidine + Phosphate | cytosol | 3.1.3.89 | WP_035246725.1 or WP_035252560.1 | -
DCYTD: Deoxycytidine deaminase | Deoxycytidine + H+ + H2O => Deoxyuridine + Ammonium | cytosol | 3.5.4.5 | WP_035250838.1 | -
DURIK1: Deoxyuridine kinase (ATP:Deoxyuridine) | ATP + Deoxyuridine => ADP + DUMP + H+ | cytosol | 2.7.1.21 | WP_035248990.1 | -
NTD1: 5'-nucleotidase (dUMP) | DUMP + H2O => Deoxyuridine + Phosphate | cytosol | 3.1.3.89 | WP_035246725.1 or WP_035252560.1 | -
URIDK2r: Uridylate kinase (dUMP) | ATP + DUMP <=> ADP + DUDP | cytosol | 2.7.4.9 | WP_035247465.1 | -
NDPK6: Nucleoside-diphosphate kinase (ATP:dUDP) | ATP + DUDP <=> ADP + DUTP | cytosol | 2.7.4.6 | WP_035248042.1 or WP_035248496.1 | -
DUTPDP: DUTP diphosphatase | DUTP + H2O => DUMP + H+ + Diphosphate | cytosol | 3.6.1.23 | WP_035248817.1 | -
NTPP4: Nucleoside triphosphate pyrophosphorylase (ctp) | CTP + H2O => CMP + H+ + Diphosphate | cytosol | 3.6.1.8 | WP_035246858.1 or WP_035248284.1 or WP_035249416.1 | -
RNTR3: Ribonucleoside triphosphate reductase  CTP | CTP + Reduced thioredoxin => DCTP + H2O + Oxidized thioredoxin | cytosol | 1.17.4.2 | WP_035250275.1 | -
DGUNC: Diguanylate cyclase | 2 GTP => 2 Diphosphate + Cyclic diguanosine monophosphate | cytosol | - | WP_035247877.1 or WP_035248545.1 or WP_035250544.1 or WP_035250947.1 or WP_035251617.1 or WP_035251868.1 | -
GTPHs: GTP amine hydrolysis (spontaneous) | GTP + H+ + H2O => Ammonium + XTP | cytosol | - | none (spontaneous) | -
NTPP11: Nucleoside triphosphate pyrophosphorylase (xtp) | H2O + XTP => H+ + Diphosphate + Xanthosine 5'-phosphate | cytosol | 3.6.1.66 | WP_035249500.1 | -
LDGUNPD: Linear diguanylate phosphodiesterase | H2O + 5-Phosphoguanylyl(3->5)guanosine => 2 GMP + H+ | cytosol | - | - | -
NDPK1: Nucleoside-diphosphate kinase (ATP:GDP) | ATP + GDP <=> ADP + GTP | cytosol | 2.7.4.6 | WP_035248042.1 or WP_035248496.1 | -
NDPK2: Nucleoside-diphosphate kinase (ATP:UDP) | ATP + UDP <=> ADP + UTP | cytosol | 2.7.4.6 | WP_035248042.1 or WP_035248496.1 | -
NTPP8: Nucleoside triphosphate pyrophosphorylase (utp) | H2O + UTP => H+ + Diphosphate + UMP | cytosol | 3.6.1.8 | WP_035248284.1 | -
RNTR4: Ribonucleoside triphosphate reductase  UTP | Reduced thioredoxin + UTP => DUTP + H2O + Oxidized thioredoxin | cytosol | 1.17.4.2 | WP_035250275.1 | -
RNTR4c: Ribonucleoside-triphosphate reductase (UTP) (flavodoxin) | UTP + Flavodoxin (reduced) - obsolete => DUTP + H2O + Flavodoxin (oxidized) - obsolete | cytosol | - | - | -
NNATr: Nicotinate-nucleotide adenylyltransferase | ATP + H+ + Nicotinate D-ribonucleotide <=> Deamino-NAD+ + Diphosphate | cytosol | 2.7.7.18 | WP_035250601.1 | -
NTD4: 5'-nucleotidase (CMP) | CMP + H2O => Cytidine + Phosphate | cytosol | 3.1.3.91 | WP_035246725.1 or WP_035252560.1 or WP_035253205.1 | -
CYTD: Cytidine deaminase | Cytidine + H+ + H2O => Ammonium + Uridine | cytosol | 3.5.4.5 | WP_035250838.1 | -
NTD7: 5'-nucleotidase (AMP) | AMP + H2O => Adenosine + Phosphate | cytosol | 3.1.3.5 | WP_035246725.1 or WP_035252560.1 or WP_035253205.1 | -
ADA: Adenosine deaminase | Adenosine + H+ + H2O => Inosine + Ammonium | cytosol | 3.5.4.4 | WP_081806482.1 | -
ADNK1: Adenosine kinase | Adenosine + ATP => ADP + AMP + H+ | cytosol | 2.7.1.74 | WP_035248496.1 or WP_035252905.1 | -
NTP3: Nucleoside-triphosphatase (GTP) | GTP + H2O => GDP + H+ + Phosphate | cytosol | 3.6.5.6 | WP_035246820.1 | -
NTPP2: Nucleoside triphosphate pyrophosphorylase (gtp) | GTP + H2O => GMP + H+ + Diphosphate | cytosol | 3.6.1.8 | WP_035248284.1 or WP_035249416.1 | -
NTPP6: Nucleoside triphosphate pyrophosphorylase (atp) | ATP + H2O => AMP + H+ + Diphosphate | cytosol | 3.6.1.8 | WP_035248284.1 | -
RNDR1: Ribonucleoside-diphosphate reductase (ADP) | ADP + Reduced thioredoxin => DADP + H2O + Oxidized thioredoxin | cytosol | 1.17.4.1 | WP_035247194.1 or WP_035248862.1 or WP_035249538.1 or WP_035250588.1 | -
DADK: Deoxyadenylate kinase | ATP + DAMP <=> ADP + DADP | cytosol | 2.7.4.3 | WP_035248496.1 or WP_035249464.1 or WP_035252905.1 | -
NDPK8: Nucleoside-diphosphate kinase (ATP:dADP) | ATP + DADP <=> ADP + DATP | cytosol | 2.7.4.6 | WP_035248042.1 or WP_035248496.1 | -
DATPHs: DATP amine hydrolysis (spontaneous) | DATP + H+ + H2O => DITP + Ammonium | cytosol | - | none (spontaneous) | -
NTPP10: Nucleoside triphosphate pyrophosphorylase (ditp) | DITP + H2O => DIMP + H+ + Diphosphate | cytosol | 3.6.1.66 | WP_035249500.1 | -
NTD12: 5'-nucleotidase (dIMP) | DIMP + H2O => Deoxyinosine + Phosphate | cytosol | - | WP_035246725.1 | -
NTPP5: Nucleoside triphosphate pyrophosphorylase (datp) | DATP + H2O => DAMP + H+ + Diphosphate | cytosol | 3.6.1.19 | WP_035248284.1 | -
NTD6: 5'-nucleotidase (dAMP) | DAMP + H2O => Deoxyadenosine + Phosphate | cytosol | 3.1.3.89 | WP_035246725.1 or WP_035252560.1 | -
DADA: Deoxyadenosine deaminase | Deoxyadenosine + H+ + H2O => Deoxyinosine + Ammonium | cytosol | 3.5.4.4 | WP_081806482.1 | -
RNDR2: Ribonucleoside-diphosphate reductase (GDP) | GDP + Reduced thioredoxin => DGDP + H2O + Oxidized thioredoxin | cytosol | 1.17.4.1 | WP_035247194.1 or WP_035248862.1 or WP_035249538.1 or WP_035250588.1 | -
DGK1: Deoxyguanylate kinase (dGMP:ATP) | ATP + DGMP <=> ADP + DGDP | cytosol | 2.7.4.8 | WP_035246728.1 or WP_035247711.1 | -
NDPK5: Nucleoside-diphosphate kinase (ATP:dGDP) | ATP + DGDP <=> ADP + DGTP | cytosol | 2.7.4.6 | WP_035248042.1 or WP_035248496.1 | -
NTPP1: Nucleoside triphosphate pyrophosphorylase (dgtp) | DGTP + H2O => DGMP + H+ + Diphosphate | cytosol | 3.6.1.19 | WP_035248284.1 or WP_035249416.1 | -
NTD8: 5'-nucleotidase (dGMP) | DGMP + H2O => Deoxyguanosine + Phosphate | cytosol | 3.1.3.89 | WP_035246725.1 or WP_035252560.1 | -
NTPTP1: Nucleoside triphosphate tripolyhydrolase | DGTP + H2O => Deoxyguanosine + Inorganic triphosphate | cytosol | 3.1.5.1 | WP_035247940.1 | -
RNDR4: Ribonucleoside-diphosphate reductase (UDP) | Reduced thioredoxin + UDP => DUDP + H2O + Oxidized thioredoxin | cytosol | 1.17.4.1 | WP_035247194.1 or WP_035248862.1 or WP_035249538.1 or WP_035250588.1 | -
RNTR1: Ribonucleoside triphosphate reductase  ATP | ATP + Reduced thioredoxin => DATP + H2O + Oxidized thioredoxin | cytosol | 1.17.4.2 | WP_035250275.1 | -
RNTR2: Ribonucleoside triphosphate reductase  GTP | GTP + Reduced thioredoxin => DGTP + H2O + Oxidized thioredoxin | cytosol | 1.17.4.2 | WP_035250275.1 | -
DTMPK: DTMP kinase | ATP + DTMP <=> ADP + DTDP | cytosol | 2.7.4.9 | WP_035251384.1 | -
NDPK4: Nucleoside-diphosphate kinase (ATP:dTDP) | ATP + DTDP <=> ADP + DTTP | cytosol | 2.7.4.6 | WP_035248042.1 or WP_035248496.1 | -
NTPP7: Nucleoside triphosphate pyrophosphorylase (dttp) | DTTP + H2O => DTMP + H+ + Diphosphate | cytosol | 3.6.1.19 | WP_035248284.1 | -
NTD5: 5'-nucleotidase (dTMP) | DTMP + H2O => Phosphate + Thymidine | cytosol | 3.1.3.89 | WP_035246725.1 or WP_035252560.1 | -
TMDK1: Thymidine kinase (ATP:thymidine) | ATP + Thymidine => ADP + DTMP + H+ | cytosol | 2.7.1.21 | WP_035248990.1 | -